EMBL GEMs Streptococcus minor DSM 17118: Valine, leucine and isoleucine degradation
Organism: Streptococcus minor DSM 17118
3 reactions and 2 genes.
The model file names no subsystems; reactions are grouped by the subsystem or pathway that their identifiers have in BiGG, VMH, KEGG or MetaCyc, so a group may be only a fragment of its pathway.

- H2O + Trans-2-Methylbut-2-enoyl-CoA ⇌ (S)-3-Hydroxy-2-methylbutyryl-CoA in the cytosol. 2 Methylprop 2 enoyl CoA  2 Methylbut 2 enoyl CoA (EC 4.2.1.17), encoded by WP_018167342.1.
- NAD+ + (S)-3-Hydroxy-2-methylbutyryl-CoA ⇌ H+ + NADH + 2-Methyl-3-acetoacetyl-CoA in the cytosol. 3 hydroxyacyl CoA dehydrogenase  2 Methylacetoacetyl CoA (EC 1.1.1.35), no gene assigned.
- CoA + 2-Methyl-3-acetoacetyl-CoA → Acetyl-CoA + Propanoyl-CoA in the cytosol. 2-Methylacetyl-CoA thiolase (EC 2.3.1.9), encoded by WP_018167340.1.

Genes: WP_018167342.1, WP_018167340.1